UDP-N-acetyl-alpha-D-glucosamine biosynthesis in Thalassobius vesicularis

Class: Nucleotide-sugar biosynthesis. Proteins placed by automatic annotation (unreviewed entries).

Sub-pathway: UDP-N-acetyl-alpha-D-glucosamine from N-acetyl-alpha-D-glucosamine 1-phosphate
Step 1 of 1: UDP-N-acetylglucosamine diphosphorylase (EC 2.7.7.23); glucosamine-1-phosphate N-acetyltransferase (EC 2.3.1.157). Genes: glmU (E7681_11775, A0A4S3M7N6)
  N-acetyl-alpha-D-glucosamine 1-phosphate + UTP + H(+) = UDP-N-acetyl-alpha-D-glucosamine + diphosphate [RHEA:13509]
  alpha-D-glucosamine 1-phosphate + acetyl-CoA = N-acetyl-alpha-D-glucosamine 1-phosphate + CoA + H(+) [RHEA:13725]
